One subsystem of AGORA2 Cryocola sp 340MFSha3 1, a genome-scale metabolic model of Cryocola sp 340MFSha3 1, version 2.01: 9 reactions.

- ATP + Cobinamide + H+ ⇌ Adenosyl cobinamide + triphosphate(5-) in the cytosol. Cobinamide adenyltransferase (EC 2.5.1.17), no gene assigned.
- Adenosyl cobinamide + ATP → Adenosyl cobinamide phosphate + ADP + H+ in the cytosol. Adenosyl cobinamide kinase (EC 2.7.1.156), no gene assigned.
- Adenosyl cobinamide phosphate + GTP + H+ → Adenosine-GDP-cobinamide + Diphosphate in the cytosol. Adenosyl cobinamide phosphate guanyltransferase (EC 2.7.1.156), no gene assigned.
- Adenosine-GDP-cobinamide + N1-(alpha-D-ribosyl)-5,6-dimethylbenzimidazole → Adenosylcobalamin + GMP + H+ in the cytosol. Adenosylcobalamin 5-phosphate synthase (EC 3.1.3.73), no gene assigned.
- 2 S-Adenosyl-L-methionine + Coproporphyrinogen III → 2 CO2 + 2 5-Deoxyadenosine + 2 L-methionine + Protoporphyrinogen IX in the cytosol. Oxygen Independent coproporphyrinogen-III oxidase (EC 1.3.99.22), no gene assigned.
- N1-(5-Phospho-alpha-D-ribosyl)-5,6-dimethylbenzimidazole + H2O → phosphate + N1-(alpha-D-ribosyl)-5,6-dimethylbenzimidazole in the cytosol. alpha-ribazole 5-phosphate phosphatase (EC 3.1.3.-), no gene assigned.
- 2 S-Adenosyl-L-methionine + Uroporphyrinogen III → 2 S-Adenosyl-L-homocysteine + dihydrosirohydrochlorin + H+ in the cytosol. uroporphyrinogen methyltransferase (EC 2.1.1.107), no gene assigned.
- dihydrosirohydrochlorin + NAD+ → H+ + NADH + sirohydrochlorin in the cytosol. sirohydrochlorin dehydrogenase (NAD) (EC 1.3.1.76, 2.1.1.107), no gene assigned.
- Fe2+ + sirohydrochlorin → 3 H+ + Siroheme in the cytosol. sirohydrochlorin ferrochelatase (EC 2.1.1.107, 1.3.1.76, 4.99.1.4), no gene assigned.

Subsystem: Vitamin B12 metabolism